Molybdopterin biosynthesis in Entomobacter blattae

Class: Cofactor biosynthesis. Proteins placed by automatic annotation (unreviewed entries).

Member: molybdopterin synthase (EC 2.8.1.12). Genes: moaE (JGUZn3_14760, A0A7H1NSD9)
  2 [molybdopterin-synthase sulfur-carrier protein]-C-terminal-Gly-aminoethanethioate + cyclic pyranopterin phosphate + H2O = molybdopterin + 2 [molybdopterin-synthase sulfur-carrier protein]-C-terminal Gly-Gly + 2 H(+) [RHEA:26333]
Member: molybdopterin molybdotransferase (EC 2.10.1.1). Genes: JGUZn3_14830 (A0A7H1NSE6), moeA (JGUZn3_17210, A0A7H1NT29), JGUZn3_17240 (A0A7H1NT32), JGUZn3_17250 (A0A7H1NT33)
  adenylyl-molybdopterin + molybdate = Mo-molybdopterin + AMP + H(+) [RHEA:35047]
Member: GTP 3',8-cyclase (EC 4.1.99.22). Genes: moaA (JGUZn3_19250, A0A7H1NTM8)
  GTP + AH2 + S-adenosyl-L-methionine = (8S)-3',8-cyclo-7,8-dihydroguanosine 5'-triphosphate + 5'-deoxyadenosine + L-methionine + A + H(+) [RHEA:49576]
Member: cyclic pyranopterin monophosphate synthase (EC 4.6.1.17). Genes: moaC (JGUZn3_14960, A0A7H1NSF9)
  (8S)-3',8-cyclo-7,8-dihydroguanosine 5'-triphosphate = cyclic pyranopterin phosphate + diphosphate [RHEA:49580]
Other members. Genes: moaB (JGUZn3_02730, A0A7H1NP21)
